# Steroid degradation - Skermanella cutis
KEGG pathway skt00984
Organism: Skermanella cutis (Prokaryotes > Bacteria > Alphaproteobacteria > Skermanella)
The steps and any description are KEGG's general ones. This genome's genes are matched to them by orthology.
Class: Metabolism > Xenobiotics biodegradation and metabolism

[Reactions]
3-[(3aS,4S,5R,7aS)-5-Hydroxy-7a-methyl-1-oxooctahydro-1H-inden-4-yl]-3-oxopropanoyl-CoA => Acetyl-CoA + (3aS,4S,5R,7aS)-5-Hydroxy-7a-methyl-1-oxooctahydro-1H-indene-4-carboxyl-CoA. 3-[(3aS,4S,5R,7aS)-5-Hydroxy-7a-methyl-1-oxooctahydro-1H-inden-4-yl]-3-oxopropanoyl-CoA + CoA <=> (3aS,4S,5R,7aS)-5-Hydroxy-7a-methyl-1-oxooctahydro-1H-indene-4-carboxyl-CoA + Acetyl-CoA (R13479, EC 2.3.1.16). Catalysed by acetyl-CoA acyltransferase: IGS68_03430.
9-Carboxy-6-methyl-3,7-dioxononanoyl-CoA => Acetyl-CoA + 7-Carboxy-4-methyl-5-oxoheptanoyl-CoA. 9-Carboxy-6-methyl-3,7-dioxononanoyl-CoA + CoA <=> 7-Carboxy-4-methyl-5-oxoheptanoyl-CoA + Acetyl-CoA (R13483, EC 2.3.1.16). Catalysed by acetyl-CoA acyltransferase: IGS68_03430.
(25R)-3-Oxocholest-4-en-26-oyl-CoA <=> (25S)-3-Oxocholest-4-en-26-oyl-CoA (R13462, EC 5.1.99.4). Catalysed by alpha-methylacyl-CoA racemase: IGS68_07860.
3,24-Dioxocholest-4-en-26-oyl-CoA => Propanoyl-CoA + 3-Oxochol-4-en-24-oyl-CoA. 3,24-Dioxocholest-4-en-26-oyl-CoA + CoA <=> 3-Oxochol-4-en-24-oyl-CoA + Propanoyl-CoA (R13467, EC 2.3.1.16). Catalysed by acetyl-CoA acyltransferase: IGS68_03430.
3,22-Dioxochol-4-en-24-oyl-CoA => Acetyl-CoA + 3-Oxopregnene-20-carboxyl-CoA. 3,22-Dioxochol-4-en-24-oyl-CoA + CoA <=> 3-Oxopregnene-20-carboxyl-CoA + Acetyl-CoA (R13471, EC 2.3.1.16). Catalysed by acetyl-CoA acyltransferase: IGS68_03430.
